Nucleotide interconversion in Flavobacterium cucumis DSM 18830
Subsystem of AGORA2 Flavobacterium cucumis DSM 18830, a genome-scale metabolic model of Flavobacterium cucumis DSM 18830, version 2.01. It holds 52 reactions and 24 genes.

- AMP + ATP ⇌ 2 ADP in the cytosol. Adenylate Kinase (EC 2.7.4.3), encoded by BUE95_RS08540.
- L-aspartate + GTP + IMP → N6-(1,2-Dicarboxyethyl)-AMP + GDP + 2 H+ + phosphate in the cytosol. Adenylosuccinate Synthase (EC 6.3.4.4), encoded by BUE95_RS07195.
- H2O + adenosine 3,5-bismonophosphate(4-) → AMP + phosphate in the cytosol. 3, 5-Bisphosphate Nucleotidase (EC 3.1.3.7, 3.1.3.97), no gene assigned.
- ATP + Cytidine → ADP + CMP + H+ in the cytosol. ATPcytidine 5-Phosphotransferase (EC 2.7.1.213, 2.7.1.48), encoded by BUE95_RS00630.
- Cytidine + GTP → CMP + GDP + H+ in the cytosol. cytidine kinase (GTP) (EC 2.7.1.213, 2.7.1.48), encoded by BUE95_RS00630.
- ATP + CMP ⇌ ADP + CDP in the cytosol. Cytidylate Kinase (CMP) (EC 2.7.4.14, 2.7.4.25), encoded by BUE95_RS08845.
- ATP + CDP ⇌ ADP + CTP in the cytosol. Nucleoside-Diphosphate Kinase (ATP:CDP) (EC 2.7.4.6), encoded by BUE95_RS00330.
- CTP + Reduced thioredoxin → dCTP + H2O + Oxidized thioredoxin in the cytosol. ribonucleoside-triphosphate reductase (CTP) (EC 1.17.4.2), encoded by BUE95_RS10900.
- ATP + dCDP ⇌ ADP + dCTP in the cytosol. Nucleoside-Diphosphate Kinase (ATP:dCDP) (EC 2.7.4.6), encoded by BUE95_RS00330.
- CDP + Reduced thioredoxin → dCDP + H2O + Oxidized thioredoxin in the cytosol. Ribonucleoside-Diphosphate Reductase (CDP) (EC 1.17.4.1), encoded by BUE95_RS05110 or BUE95_RS05115.
- ATP + dCMP ⇌ ADP + dCDP in the cytosol. Cytidylate Kinase (dCMP) (EC 2.7.4.13, 2.7.4.14, 2.7.4.25), encoded by BUE95_RS08845.
- ATP + Deoxyuridine → ADP + dUMP + H+ in the cytosol. Deoxyuridine Kinase (ATP:Deoxyuridine) (EC 2.7.1.145, 2.7.1.21), encoded by BUE95_RS04960.
- dUMP + 5,10-Methylenetetrahydrofolate → 7,8-Dihydrofolate + dTMP in the cytosol. Thymidylate Synthase (EC 2.1.1.45), encoded by BUE95_RS05555.
- ATP + dTMP → ADP + dTDP in the cytosol. DTMP Kinase (EC 2.7.4.12, 2.7.4.13, 2.7.4.9), no gene assigned.
- ATP + dTDP ⇌ ADP + dTTP in the cytosol. Nucleoside-Diphosphate Kinase (ATP:dTDP) (EC 2.7.4.6), encoded by BUE95_RS00330.
- Deoxyuridine + phosphate ⇌ 2-Deoxy-D-ribose 1-phosphate + uracil in the cytosol. Deoxyuridine Phosphorylase (EC 2.4.2.1, 2.4.2.2, 2.4.2.3, 2.4.2.4), encoded by BUE95_RS00170 or BUE95_RS12020.
- H2O + IMP + NAD+ → H+ + NADH + Xanthosine 5-phosphate in the cytosol. IMP Dehydrogenase (EC 1.1.1.205), encoded by BUE95_RS12640.
- ATP + L-glutamine + H2O + Xanthosine 5-phosphate → AMP + L-glutamate + GMP + 2 H+ + Diphosphate in the cytosol. GMP Synthase (EC 6.3.5.2), encoded by BUE95_RS10090.
- ATP + GMP ⇌ ADP + GDP in the cytosol. Guanylate Kinase (GMP:ATP) (EC 2.7.4.8), encoded by BUE95_RS04405.
- dATP + GMP ⇌ dADP + GDP in the cytosol. guanylate kinase (GMPdATP) (EC 2.7.4.8), encoded by BUE95_RS04405.
- ATP + dADP ⇌ ADP + dATP in the cytosol. Nucleoside-Diphosphate Kinase (ATP:dADP) (EC 2.7.4.6), encoded by BUE95_RS00330.
- ATP + dAMP(2-) ⇌ ADP + dADP in the cytosol. ATP:AMP Phosphotransferase Ec:2.7.4.11, encoded by BUE95_RS08540.
- GMP + H2O → Guanosine + phosphate in the cytosol. 5-Nucleotidase (GMP) (EC 3.1.3.5), encoded by BUE95_RS06270 or BUE95_RS06265.
- H2O + Xanthosine 5-phosphate → phosphate + xanthosine in the cytosol. 5-Nucleotidase (XMP) (EC 3.1.3.5), encoded by BUE95_RS06265 or BUE95_RS06270.
- phosphate + xanthosine ⇌ alpha-D-Ribose 1-phosphate + Xanthine in the cytosol. Purine-Nucleoside Phosphorylase (Xanthosine) (EC 2.4.2.-, 2.4.2.1), encoded by BUE95_RS00170 or BUE95_RS12020.
- Adenosine + phosphate ⇌ Adenine + alpha-D-Ribose 1-phosphate in the cytosol. Purine-Nucleoside Phosphorylase (Adenosine) (EC 2.4.2.1), encoded by BUE95_RS12020 or BUE95_RS00170.
- ATP + GDP ⇌ ADP + GTP in the cytosol. Nucleoside-Diphosphate Kinase (ATP:GDP) (EC 2.7.4.6), encoded by BUE95_RS00330.
- ATP + UDP ⇌ ADP + UTP in the cytosol. Nucleoside-Diphosphate Kinase (ATP:UDP) (EC 2.7.4.6), encoded by BUE95_RS00330.
- ATP + Ammonium + UTP → ADP + CTP + 2 H+ + phosphate in the cytosol. CTP Synthase (NH3) (EC 6.3.4.2), encoded by BUE95_RS10120.
- Cytidine + UTP → CMP + H+ + UDP in the cytosol. UTPcytidine 5-phosphotransferase (EC 2.7.1.48), encoded by BUE95_RS00630.
- Reduced thioredoxin + UTP → dUTP + H2O + Oxidized thioredoxin in the cytosol. ribonucleoside-triphosphate reductase (UTP) (EC 1.17.4.2), encoded by BUE95_RS10900.
- ATP + dUDP ⇌ ADP + dUTP in the cytosol. Nucleoside-Diphosphate Kinase (ATP:dUDP) (EC 2.7.4.6), encoded by BUE95_RS00330.
- AMP + H2O → Adenosine + phosphate in the cytosol. 5-Nucleotidase (AMP) (EC 3.1.3.5), encoded by BUE95_RS06265 or BUE95_RS06270.
- H2O + Guanosine 3,5-bis(diphosphate) → GDP + Diphosphate in the cytosol. guanosine-3,5-bis(diphosphate) 3-diphosphatase (EC 3.1.7.2), encoded by BUE95_RS07185.
- ADP + Reduced thioredoxin → dADP + H2O + Oxidized thioredoxin in the cytosol. Ribonucleoside-Diphosphate Reductase (ADP) (EC 1.17.4.1), encoded by BUE95_RS05110 or BUE95_RS05115.
- GDP + Reduced thioredoxin → dGDP + H2O + Oxidized thioredoxin in the cytosol. Ribonucleoside-Diphosphate Reductase (GDP) (EC 1.17.4.1), encoded by BUE95_RS05110 or BUE95_RS05115.
- ATP + dGMP ⇌ ADP + dGDP in the cytosol. Deoxyguanylate Kinase (dGMP:ATP) (EC 2.7.4.12, 2.7.4.13, 2.7.4.8), encoded by BUE95_RS04405.
- ATP + dGDP ⇌ ADP + dGTP in the cytosol. Nucleoside-Diphosphate Kinase (ATP:dGDP) (EC 2.7.4.6), encoded by BUE95_RS00330.
- dGTP + H2O → Deoxyguanosine + triphosphate(5-) in the cytosol. Nucleoside triphosphate tripolyhydrolase (EC 3.1.5.1), encoded by BUE95_RS11465.
- ATP + Deoxyguanosine → ADP + dGMP + H+ in the cytosol. ATP:Deoxyguanosine 5-Phosphotransferase (EC 2.7.1.113), encoded by (BUE95_RS05605 or BUE95_RS01785) and (BUE95_RS05605 or BUE95_RS01785).
- dGMP + H2O → Deoxyguanosine + phosphate in the cytosol. 5-Nucleotidase (dGMP) (EC 3.1.3.5, 3.1.3.89), encoded by BUE95_RS06270 or BUE95_RS06265.
- AMP + triphosphate(5-) ⇌ ADP + Diphosphate in the cytosol. adenylate kinase (Inorganic triphosphate) (EC 2.7.4.3), encoded by BUE95_RS08540.
- Reduced thioredoxin + UDP → dUDP + H2O + Oxidized thioredoxin in the cytosol. Ribonucleoside-Diphosphate Reductase (UDP) (EC 1.17.4.1), encoded by BUE95_RS05110 or BUE95_RS05115.
- ATP + Reduced thioredoxin → dATP + H2O + Oxidized thioredoxin in the cytosol. ribonucleoside-triphosphate reductase (ATP) (EC 1.17.4.2), encoded by BUE95_RS10900.
- GTP + Reduced thioredoxin → dGTP + H2O + Oxidized thioredoxin in the cytosol. ribonucleoside-triphosphate reductase (GTP) (EC 1.17.4.2), encoded by BUE95_RS10900.
- ATP + H+ + sulfate → 5-adenylyl sulfate(2-) + Diphosphate in the cytosol. Sulfate Adenylyltransferase (EC 2.7.7.4), encoded by BUE95_RS05635 or BUE95_RS05640.
- ATP + Thymidine → ADP + dTMP + H+ in the cytosol. Thymidine Kinase (ATP:Thymidine) (EC 2.7.1.145, 2.7.1.21), encoded by BUE95_RS04960.
- ATP + UMP → ADP + UDP in the cytosol. uridylate kinase (UMP) (EC 2.7.4.22), no gene assigned.
- Cytidine + ITP(3-) → CMP + H+ + IDP(3-) in the cytosol. ITPcytidine 5-phosphotransferase (EC 2.7.4.14), encoded by BUE95_RS08845.
- ATP + IDP(3-) ⇌ ADP + ITP(3-) in the cytosol. Nucleoside-Diphosphate Kinase (ATP:IDP) (EC 2.7.4.6), encoded by BUE95_RS00330.
- ATP + 2-deoxyadenosine → ADP + dAMP(2-) + H+ in the cytosol. Deoxyadenosine Kinase (EC 2.7.1.145, 2.7.1.74, 2.7.1.76), encoded by (BUE95_RS05605 or BUE95_RS01785) and (BUE95_RS05605 or BUE95_RS01785).
- dAMP(2-) + H2O → 2-deoxyadenosine + phosphate in the cytosol. 5-Nucleotidase (dAMP) (EC 3.1.3.5, 3.1.3.89), encoded by BUE95_RS06265 or BUE95_RS06270.